AGORA2 Staphylococcus hominis VCU122: Nucleotide salvage pathway
Organism: Staphylococcus hominis VCU122
4 reactions and 6 genes.

1. Adenine Phosphoribosyltransferase (ADPT), EC 2.4.2.7, 2.4.2.8
   Adenine + 5-Phospho-alpha-D-ribose 1-diphosphate => AMP + Diphosphate  (cytosol)
   Genes: EGX58_RS09845 [WP_002448963.1] or SEVCU122_RS00210

2. Guanine Phosphoribosyltransferase (GUAPRT), EC 2.4.2.22, 2.4.2.7, 2.4.2.8
   Guanine + 5-Phospho-alpha-D-ribose 1-diphosphate => GMP + Diphosphate  (cytosol)
   Genes: SEVCU122_RS02595

3. Hypoxanthine Phosphoribosyltransferase (Hypoxanthine) (HXPRT), EC 2.4.2.8
   Hypoxanthine + 5-Phospho-alpha-D-ribose 1-diphosphate => IMP + Diphosphate  (cytosol)
   Genes: SEVCU122_RS02595

4. uracil phosphoribosyltransferase (UPPRT), EC 2.4.2.9
   5-Phospho-alpha-D-ribose 1-diphosphate + uracil => Diphosphate + UMP  (cytosol)
   Genes: SEVCU122_RS09875 and (SEVCU122_RS09875 or SEVCU122_RS02205 or upp [WP_002448669.1])

Genes: EGX58_RS09845, SEVCU122_RS00210, SEVCU122_RS02595, SEVCU122_RS09875, SEVCU122_RS02205, upp